# ErbB signaling pathway - Buceros rhinoceros silvestris (rhinoceros hornbill)
KEGG pathway brhi04012
Organism: Buceros rhinoceros silvestris (rhinoceros hornbill) (Eukaryotes > Animals > Birds > other Telluraves)
The steps and any description are KEGG's general ones. This genome's genes are matched to them by orthology.
Class: Environmental Information Processing > Signal transduction

The ErbB family of receptor tyrosine kinases (RTKs) couples binding of extracellular growth factor ligands to intracellular signaling pathways regulating diverse biologic responses, including proliferation, differentiation, cell motility, and survival. Ligand binding to the four closely related members of this RTK family -epidermal growth factor receptor (EGFR, also known as ErbB-1 or HER1), ErbB-2 (HER2), ErbB-3 (HER3), and ErbB-4 (HER4)-induces the formation of receptor homo- and heterodimers and the activation of the intrinsic kinase domain, resulting in phosphorylation on specific tyrosine residues (pY) within the cytoplasmic tail. Signaling effectors containing binding pockets for pY-containing peptides are recruited to activated receptors and induce the various signaling pathways. The Shc- and/or Grb2-activated mitogen-activated protein kinase (MAPK) pathway is a common target downstream of all ErbB receptors. Similarly, the phosphatidylinositol-3-kinase (PI-3K) pathway is directly or indirectly activated by most ErbBs. Several cytoplasmic docking proteins appear to be recruited by specific ErbB receptors and less exploited by others. These include the adaptors Crk, Nck, the phospholipase C gamma (PLCgamma), the intracellular tyrosine kinase Src, or the Cbl E3 ubiquitin protein ligase.

Interactions and regulation (reference wiring, genes placed by orthology):
* Key: -> activation, -| inhibition, => induced expression, =| repressed expression, --- binding, -+- dissociation, ..> indirect effect, -/- lost interaction, ... state change.
* EGF -> EGFR
* EGFR -> PLCG1/PLCG2/104494933 [PLCG1]; CRKL/CRK; SHC3/SHC4 (phosphorylation)
* EGFR -> SRC; GRB2
* PLCG1/PLCG2/104494933 [PLCG1] is linked to CAMK2D/CAMK2A/104501226 [CAMK2] via D-myo-Inositol 1,4,5-trisphosphate
* PLCG1/PLCG2/104494933 [PLCG1] is linked to 104493344 [PRKCA] via Diacylglycerol
* CRKL/CRK -> ABL1/ABL2
* SHC3/SHC4 -> GRB2
* GRB2 -> SOS2/SOS1
* SOS2/SOS1 -> HRAS/KRAS/104499025 [NRAS]
* HRAS/KRAS/104499025 [NRAS] -> BRAF/RAF1
* BRAF/RAF1 -> MAP2K1/MAP2K2 (phosphorylation)
* MAP2K1/MAP2K2 -> MAPK1 (phosphorylation)
* GRB2 -> GAB1
* GAB1 -> PIK3CA group (PIK3CA, PIK3CB, PIK3CD, PIK3R1, PIK3R3, 104499813 [PIK3R1_2_3])
* PIK3CA group is linked to AKT1/104495793 [AKT] via Phosphatidylinositol-3,4,5-trisphosphate
* AKT1/104495793 [AKT] -> MTOR (phosphorylation)
* AKT1/104495793 [AKT] -| 104500366 [GSK3B]; 104490779 [CDKN1B]; 104491112 [CDKN1A] (phosphorylation)
* MTOR -> RPS6KB1 (phosphorylation)
* MTOR -| EIF4EBP1 (phosphorylation)
* EGFR -> PLCG1/PLCG2/104494933 [PLCG1]; CBLB; CRKL/CRK (phosphorylation)
* EGFR -> SRC; GRB2
* EGFR ..> NCK2
* NCK2 -> PAK1 group (PAK1, PAK2, PAK3, PAK5, 104490083 [PAK6])
* PAK1 group ..> MAP2K4
* MAP2K4 -> MAPK9/MAPK8/104495861 [JNK] (phosphorylation)
* MAPK9/MAPK8/104495861 [JNK] -> JUN (phosphorylation)
* AREG -> EGFR
* EREG -> EGFR

Genes:
* EGF (104499298): pro-epidermal growth factor [K04357]
* AREG (104489479): amphiregulin [K09782]
* EGFR (104489782): epidermal growth factor receptor [K04361; EC 2.7.10.1]
* PLCG1 (104489615): 1-phosphatidylinositol 4,5-bisphosphate phosphodiesterase gamma-1 [K01116; EC 3.1.4.11]
* 104494933: 1-phosphatidylinositol 4,5-bisphosphate phosphodiesterase gamma-1-like [K01116; EC 3.1.4.11]
* PLCG2 (104496950): 1-phosphatidylinositol 4,5-bisphosphate phosphodiesterase gamma-2 [K05859; EC 3.1.4.11]
* CAMK2D (104489325): calcium/calmodulin-dependent protein kinase type II subunit delta [K04515; EC 2.7.11.17]
* 104501226: calcium/calmodulin-dependent protein kinase type II subunit delta [K04515; EC 2.7.11.17]
* CAMK2A (104501493): calcium/calmodulin-dependent protein kinase type II subunit alpha [K04515; EC 2.7.11.17]
* 104493344: protein kinase C alpha type [K02677; EC 2.7.11.13]
* CBLB (104495439): E3 ubiquitin-protein ligase CBL-B [K22517; EC 2.3.2.27]
* SRC (104497474): proto-oncogene tyrosine-protein kinase Src [K05704; EC 2.7.10.2]
* CRKL (104494637): crk-like protein [K04438]
* CRK (104502242): adapter molecule crk [K04438]
* ABL1 (104492995): tyrosine-protein kinase ABL1 isoform X1 [K06619; EC 2.7.10.2]
* ABL2 (104497918): Abelson tyrosine-protein kinase 2 [K08887; EC 2.7.10.2]
* NCK2 (104492134): cytoplasmic protein NCK2 [K19862]
* PAK1 (104491305): serine/threonine-protein kinase PAK 1 [K04409; EC 2.7.11.1]
* PAK2 (104498406): serine/threonine-protein kinase PAK 2 isoform X1 [K04410; EC 2.7.11.1]
* PAK3 (104491330): serine/threonine-protein kinase PAK 3 isoform X1 [K05733; EC 2.7.11.1]
* PAK5 (104489881): serine/threonine-protein kinase PAK 7 [K05736; EC 2.7.11.1]
* 104490083: serine/threonine-protein kinase PAK 6-like [K05735; EC 2.7.11.1]
* MAP2K4 (104491262): dual specificity mitogen-activated protein kinase kinase 4 [K04430; EC 2.7.12.2]
* MAPK9 (104490313): mitogen-activated protein kinase 9 isoform X1 [K04440; EC 2.7.11.24]
* MAPK8 (104494032): mitogen-activated protein kinase 8 isoform X1 [K04440; EC 2.7.11.24]
* 104495861: mitogen-activated protein kinase 10 isoform X1 [K04440; EC 2.7.11.24]
* JUN (104496282): transcription factor AP-1 isoform X1 [K04448]
* EREG (104497842): proepiregulin [K09784]
* SHC3 (104495386): SHC-transforming protein 3 [K17448]
* SHC4 (104500250): SHC-transforming protein 4 [K17449]
* GRB2 (104496789): growth factor receptor-bound protein 2 [K04364]
* SOS2 (104498255): son of sevenless homolog 2 [K03099]
* SOS1 (104501934): son of sevenless homolog 1 [K03099]
* HRAS (104494437): GTPase HRas [K02833]
* KRAS (104497670): GTPase KRas isoform X1 [K07827]
* 104499025: GTPase NRas [K07828]
* BRAF (104500203): serine/threonine-protein kinase B-raf isoform X1 [K04365; EC 2.7.11.1]
* RAF1 (104494904): RAF proto-oncogene serine/threonine-protein kinase [K04366; EC 2.7.11.1]
* MAP2K1 (104490724): dual specificity mitogen-activated protein kinase kinase 1 [K04368; EC 2.7.12.2]
* MAP2K2 (104494663): LOW QUALITY PROTEIN: dual specificity mitogen-activated protein kinase kinase 2 [K04369; EC 2.7.12.2]
* MAPK1 (104490261): mitogen-activated protein kinase 1 [K04371; EC 2.7.11.24]
* GAB1 (104489820): GRB2-associated-binding protein 1 [K09593]
* NRG3 (104494679): pro-neuregulin-3, membrane-bound isoform [K05457]
* NRG4 (104490020): pro-neuregulin-4, membrane-bound isoform [K05458]
* PIK3CA (104493463): phosphatidylinositol 4,5-bisphosphate 3-kinase catalytic subunit alpha isoform [K00922; EC 2.7.1.153]
* PIK3CB (104495091): phosphatidylinositol 4,5-bisphosphate 3-kinase catalytic subunit beta isoform [K00922; EC 2.7.1.153]
* PIK3CD (104495564): phosphatidylinositol 4,5-bisphosphate 3-kinase catalytic subunit delta isoform [K00922; EC 2.7.1.153]
* PIK3R1 (104495015): phosphatidylinositol 3-kinase regulatory subunit alpha isoform X1 [K02649]
* 104499813: LOW QUALITY PROTEIN: phosphatidylinositol 3-kinase regulatory subunit beta-like [K02649]
* PIK3R3 (104502170): phosphatidylinositol 3-kinase regulatory subunit gamma [K02649]
* 104495793: RAC-gamma serine/threonine-protein kinase [K04456; EC 2.7.11.1]
* AKT1 (104495857): RAC-alpha serine/threonine-protein kinase isoform X1 [K04456; EC 2.7.11.1]
* MTOR (104501929): LOW QUALITY PROTEIN: serine/threonine-protein kinase mTOR [K07203; EC 2.7.11.1]
* RPS6KB1 (104488151): ribosomal protein S6 kinase beta-1 isoform X1 [K04688; EC 2.7.11.1]
* EIF4EBP1 (104500549): eukaryotic translation initiation factor 4E-binding protein 1 [K07205]
* 104500366: glycogen synthase kinase-3 beta-like [K03083; EC 2.7.11.26]
* 104490779: cyclin-dependent kinase inhibitor 1B-like [K06624]
* 104491112: cyclin-dependent kinase inhibitor 1-like [K06625]
